One subsystem of EMBL GEMs Desulfotalea psychrophila LSv54, a genome-scale metabolic model of Desulfotalea psychrophila LSv54: 69 reactions and 47 genes.
The model file names no subsystems; reactions are grouped by the subsystem or pathway that their identifiers have in BiGG, VMH, KEGG or MetaCyc, so a group may be only a fragment of its pathway.

- Adenosine + H+ + H2O → Inosine + Ammonium in the cytosol. Adenosine deaminase (EC 3.5.4.4), encoded by WP_011189322.1.
- ATP + Inosine → ADP + H+ + IMP in the cytosol. Insosine kinase (EC 2.7.1.73), no gene assigned.
- Adenine + H+ + H2O → Hypoxanthine + Ammonium in the cytosol. Adenine deaminase (EC 3.5.4.2), encoded by WP_011188614.1 or WP_011188615.1.
- H2O + Hypoxanthine + Nicotinamide adenine dinucleotide → H+ + Nicotinamide adenine dinucleotide - reduced + Xanthine in the cytosol. Hypoxanthine dehydrogenase (EC 1.17.1.4), encoded by WP_011187508.1 or WP_011190308.1 or WP_083819007.1 or (WP_011188965.1 and WP_011189772.1 and WP_011189773.1) or (WP_011189772.1 and WP_011189774.1 and WP_011190308.1).
- H2O + Nicotinamide adenine dinucleotide + Xanthine → H+ + Nicotinamide adenine dinucleotide - reduced + Urate in the cytosol. Xanthine dehydrogenase (EC 1.17.1.4), encoded by WP_011187508.1 or WP_011190308.1 or WP_083819007.1 or (WP_011188965.1 and WP_011189772.1 and WP_011189773.1) or (WP_011189772.1 and WP_011189774.1 and WP_011190308.1).
- 5-Phospho-alpha-D-ribose 1-diphosphate + Xanthine → Diphosphate + Xanthosine 5'-phosphate in the cytosol. Xanthine phosphoribosyltransferase (EC 2.4.2.8), encoded by WP_011187925.1.
- Hypoxanthine + 5-Phospho-alpha-D-ribose 1-diphosphate → IMP + Diphosphate in the cytosol. Hypoxanthine phosphoribosyltransferase (Hypoxanthine) (EC 2.4.2.8), encoded by WP_011187694.1 or WP_011187925.1.
- AMP + ATP ⇌ 2 ADP in the cytosol. Adenylate kinase (EC 2.7.4.3), encoded by WP_011188974.1.
- AMP + GTP ⇌ ADP + GDP in the cytosol. Adentylate kinase (GTP) (EC 2.7.4.4), encoded by WP_011188974.1 or WP_011190101.1.
- Adenosine + ATP → ADP + AMP + H+ in the cytosol. Adenosine kinase (EC 2.7.1.74), encoded by WP_011188974.1.
- Adenine + 5-Phospho-alpha-D-ribose 1-diphosphate → AMP + Diphosphate in the cytosol. Adenine phosphoribosyltransferase (EC 2.4.2.8), encoded by WP_011188757.1.
- ATP + H+ + H2O → ITP + Ammonium in the cytosol. ATP amine hydrolysis (spontaneous) (EC 3.5.4.18), spontaneous (no gene).
- AMP + ITP ⇌ ADP + IDP in the cytosol. Adentylate kinase (ITP), encoded by WP_011188974.1.
- H2O + ITP → H+ + IDP + Phosphate in the cytosol. Nucleoside-triphosphatase (ITP) (EC 3.6.1.5), encoded by WP_011188623.1.
- H2O + ITP → H+ + IMP + Diphosphate in the cytosol. Nucleoside triphosphate pyrophosphorylase (itp) (EC 3.6.1.8), encoded by WP_011189835.1.
- Cytosine + H+ + H2O → Ammonium + Uracil in the cytosol. Cytosine deaminase (EC 3.5.4.1), encoded by WP_011188680.1 or WP_011189595.1.
- Phosphate + Uridine ⇌ Alpha-D-Ribose 1-phosphate + Uracil in the cytosol. Pyrimidine-nucleoside phosphorylase (uracil) (EC 2.4.2.3), no gene assigned.
- 5-Phospho-alpha-D-ribose 1-diphosphate + Uracil → Diphosphate + UMP in the cytosol. Uracil phosphoribosyltransferase (EC 2.4.2.9), encoded by WP_011187917.1 or WP_011188857.1.
- H2O + UMP → Phosphate + Uridine in the cytosol. 5'-nucleotidase (UMP) (EC 3.1.3.5), encoded by WP_011188432.1.
- ATP + UMP ⇌ ADP + UDP in the cytosol. UMP kinase (EC 2.7.4.4), encoded by WP_011187390.1 or WP_011188397.1 or WP_041277577.1.
- ATP + CMP ⇌ ADP + CDP in the cytosol. Cytidylate kinase (CMP) (EC 2.7.4.25), encoded by WP_041277577.1.
- ATP + CDP ⇌ ADP + CTP in the cytosol. Nucleoside-diphosphate kinase (ATP:CDP) (EC 2.7.4.6), encoded by WP_011189189.1.
- CTP + H2O → CDP + H+ + Phosphate in the cytosol. Nucleoside-triphosphatase (CTP) (EC 3.6.1.5), encoded by WP_011188623.1.
- CDP + Reduced thioredoxin → DCDP + H2O + Oxidized thioredoxin in the cytosol. Ribonucleoside-diphosphate reductase (CDP) (EC 1.17.4.1), encoded by WP_011188055.1 or WP_011190068.1.
- ATP + DCMP ⇌ ADP + DCDP in the cytosol. Cytidylate kinase (dCMP) (EC 2.7.4.25), encoded by WP_041277577.1.
- ATP + DCDP ⇌ ADP + DCTP in the cytosol. Nucleoside-diphosphate kinase (ATP:dCDP) (EC 2.7.4.6), encoded by WP_011189189.1.
- DCTP + H2O → DCMP + H+ + Diphosphate in the cytosol. Nucleoside triphosphate pyrophosphorylase (dctp) (EC 3.6.1.65), encoded by WP_011189835.1.
- CTP + H2O → CMP + H+ + Diphosphate in the cytosol. Nucleoside triphosphate pyrophosphorylase (ctp) (EC 3.6.1.8), encoded by WP_011189835.1.
- CTP + Reduced thioredoxin → DCTP + H2O + Oxidized thioredoxin in the cytosol. Ribonucleoside triphosphate reductase  CTP (EC 1.17.4.2), encoded by WP_011187309.1.
- 2 GTP → 2 Diphosphate + Cyclic diguanosine monophosphate in the cytosol. Diguanylate cyclase, encoded by WP_011187446.1 or WP_011187475.1 or WP_011187493.1 or WP_011187707.1 or WP_011187876.1 or WP_011188108.1 or WP_011188793.1 or WP_011189031.1 or WP_011189956.1 or WP_011190351.1.
- GTP + 2 H2O → GMP + 2 H+ + 2 Phosphate in the cytosol. GTP diphosphohydrolase (EC 3.6.1.5), encoded by WP_011189146.1.
- ATP + GMP ⇌ ADP + GDP in the cytosol. Guanylate kinase (GMP:ATP) (EC 2.7.4.8), encoded by WP_011190101.1.
- GTP + H+ + H2O → Ammonium + XTP in the cytosol. GTP amine hydrolysis (spontaneous), spontaneous (no gene).
- H2O + XTP → H+ + Diphosphate + Xanthosine 5'-phosphate in the cytosol. Nucleoside triphosphate pyrophosphorylase (xtp) (EC 3.6.1.66), encoded by WP_011187952.1.
- Guanine + 5-Phospho-alpha-D-ribose 1-diphosphate → GMP + Diphosphate in the cytosol. Guanine phosphoribosyltransferase (EC 2.4.2.8), encoded by WP_011187694.1 or WP_011187925.1 or WP_011188757.1.
- H2O + 5-Phosphoguanylyl(3->5)guanosine → 2 GMP + H+ in the cytosol. Linear diguanylate phosphodiesterase, no gene assigned.
- ATP + GDP ⇌ ADP + GTP in the cytosol. Nucleoside-diphosphate kinase (ATP:GDP) (EC 2.7.4.6), encoded by WP_011189189.1.
- ATP + UDP ⇌ ADP + UTP in the cytosol. Nucleoside-diphosphate kinase (ATP:UDP) (EC 2.7.4.6), encoded by WP_011189189.1.
- H2O + UTP → H+ + Diphosphate + UMP in the cytosol. Nucleoside triphosphate pyrophosphorylase (utp) (EC 3.6.1.8), encoded by WP_011189835.1.
- Reduced thioredoxin + UTP → DUTP + H2O + Oxidized thioredoxin in the cytosol. Ribonucleoside triphosphate reductase  UTP (EC 1.17.4.2), encoded by WP_011187309.1.
- DUTP + H2O → DUMP + H+ + Diphosphate in the cytosol. DUTP diphosphatase (EC 3.6.1.23), encoded by WP_011189835.1 or WP_011189848.1.
- DUMP + H2O → Deoxyuridine + Phosphate in the cytosol. 5'-nucleotidase (dUMP) (EC 3.1.3.89), encoded by WP_011188432.1.
- ATP + Deoxyuridine → ADP + DUMP + H+ in the cytosol. Deoxyuridine kinase (ATP:Deoxyuridine) (EC 2.7.1.21), no gene assigned.
- DUMP + 5,10-Methylenetetrahydrofolate → 7,8-Dihydrofolate + DTMP in the cytosol. Thymidylate synthase (EC 2.1.1.45), encoded by WP_011189469.1.
- ATP + DTMP ⇌ ADP + DTDP in the cytosol. DTMP kinase (EC 2.7.4.9), encoded by WP_011190050.1.
- ATP + DTDP ⇌ ADP + DTTP in the cytosol. Nucleoside-diphosphate kinase (ATP:dTDP) (EC 2.7.4.6), encoded by WP_011189189.1.
- DTTP + H2O → DTMP + H+ + Diphosphate in the cytosol. Nucleoside triphosphate pyrophosphorylase (dttp) (EC 3.6.1.19), encoded by WP_011189835.1.
- DTMP + H2O → Phosphate + Thymidine in the cytosol. 5'-nucleotidase (dTMP) (EC 3.1.3.89), encoded by WP_011188432.1.
- ATP + Thymidine → ADP + DTMP + H+ in the cytosol. Thymidine kinase (ATP:thymidine) (EC 2.7.1.21), no gene assigned.
- ATP + DUMP ⇌ ADP + DUDP in the cytosol. Uridylate kinase (dUMP) (EC 2.7.4.9), encoded by WP_011188397.1 or WP_011190050.1 or WP_041277577.1.
- ATP + DUDP ⇌ ADP + DUTP in the cytosol. Nucleoside-diphosphate kinase (ATP:dUDP) (EC 2.7.4.6), encoded by WP_011189189.1.
- 2 Flavodoxin reduced + 2 H+ + UTP → DUTP + 2 Flavodoxin semi oxidized + H2O in the cytosol. Ribonucleoside-triphosphate reductase (UTP) (flavodoxin), no gene assigned.
- ATP + H+ + Nicotinate D-ribonucleotide ⇌ Deamino-NAD+ + Diphosphate in the cytosol. Nicotinate-nucleotide adenylyltransferase (EC 2.7.7.18), encoded by WP_049785106.1.
- GTP + H2O → GDP + H+ + Phosphate in the cytosol. Nucleoside-triphosphatase (GTP) (EC 3.6.5.6), encoded by WP_011188623.1.
- GTP + H2O → GMP + H+ + Diphosphate in the cytosol. Nucleoside triphosphate pyrophosphorylase (gtp) (EC 3.6.1.8), encoded by WP_011189835.1.
- ATP + H2O → AMP + H+ + Diphosphate in the cytosol. Nucleoside triphosphate pyrophosphorylase (atp) (EC 3.6.1.8), encoded by WP_011189835.1.
- H+ + Phosphoenolpyruvate + UDP → Pyruvate + UTP in the cytosol. Pyruvate kinase(2) (EC 2.7.1.40), no gene assigned.
- ADP + Reduced thioredoxin → DADP + H2O + Oxidized thioredoxin in the cytosol. Ribonucleoside-diphosphate reductase (ADP) (EC 1.17.4.1), encoded by WP_011188055.1 or WP_011190068.1.
- ATP + DAMP ⇌ ADP + DADP in the cytosol. Deoxyadenylate kinase (EC 2.7.4.3), encoded by WP_011188974.1 or WP_011190151.1.
- ATP + DADP ⇌ ADP + DATP in the cytosol. Nucleoside-diphosphate kinase (ATP:dADP) (EC 2.7.4.6), encoded by WP_011189189.1.
- DATP + H2O → DAMP + H+ + Diphosphate in the cytosol. Nucleoside triphosphate pyrophosphorylase (datp) (EC 3.6.1.19), encoded by WP_011189835.1.
- GDP + Reduced thioredoxin → DGDP + H2O + Oxidized thioredoxin in the cytosol. Ribonucleoside-diphosphate reductase (GDP) (EC 1.17.4.1), encoded by WP_011188055.1 or WP_011190068.1.
- ATP + DGMP ⇌ ADP + DGDP in the cytosol. Deoxyguanylate kinase (dGMP:ATP) (EC 2.7.4.8), encoded by WP_011190101.1.
- ATP + DGDP ⇌ ADP + DGTP in the cytosol. Nucleoside-diphosphate kinase (ATP:dGDP) (EC 2.7.4.6), encoded by WP_011189189.1.
- DGTP + H2O → DGMP + H+ + Diphosphate in the cytosol. Nucleoside triphosphate pyrophosphorylase (dgtp) (EC 3.6.1.19), encoded by WP_011189835.1.
- DGTP + H2O → Deoxyguanosine + Inorganic triphosphate in the cytosol. Nucleoside triphosphate tripolyhydrolase (EC 3.1.5.1), encoded by WP_011189038.1.
- Reduced thioredoxin + UDP → DUDP + H2O + Oxidized thioredoxin in the cytosol. Ribonucleoside-diphosphate reductase (UDP) (EC 1.17.4.1), encoded by WP_011188055.1 or WP_011190068.1.
- ATP + Reduced thioredoxin → DATP + H2O + Oxidized thioredoxin in the cytosol. Ribonucleoside triphosphate reductase  ATP (EC 1.17.4.2), encoded by WP_011187309.1.
- GTP + Reduced thioredoxin → DGTP + H2O + Oxidized thioredoxin in the cytosol. Ribonucleoside triphosphate reductase  GTP (EC 1.17.4.2), encoded by WP_011187309.1.

Genes: WP_011189322.1, WP_011188614.1, WP_011188615.1, WP_011188974.1, WP_011190101.1, WP_011188757.1, WP_011188680.1, WP_011189595.1, WP_041277577.1, WP_011190151.1, WP_011187446.1, WP_011187475.1, WP_011187493.1, WP_011187707.1, WP_011187876.1, WP_011188108.1, WP_011188793.1, WP_011189031.1, WP_011189956.1, WP_011190351.1, WP_011190050.1, WP_011189835.1, WP_011189848.1, WP_011189146.1, WP_011187694.1, WP_011187925.1, WP_011187508.1, WP_011190308.1, WP_083819007.1, WP_011188965.1, WP_011189772.1, WP_011189773.1, WP_011189774.1, WP_011189189.1, WP_049785106.1, WP_011188432.1, WP_011188623.1, WP_011187952.1, WP_011189038.1, WP_011188055.1, WP_011190068.1, WP_011187309.1, WP_011189469.1, WP_011187390.1, WP_011188397.1, WP_011187917.1, WP_011188857.1

Subsystem: Nucleotide Salvage Pathway